A KEGG organism pathway
Organism: Perognathus longimembris pacificus (Pacific pocket mouse) (Eukaryotes > Animals > Mammals > Rodents)
Derived from the reference map by orthology, which does not show that the pathway is active here.

Reactions
L-Tyrosine => L-Tyrosyl-tRNA(Tyr). ATP + L-Tyrosine + tRNA(Tyr) <=> AMP + Diphosphate + L-Tyrosyl-tRNA(Tyr) (R02918, EC 6.1.1.1). Catalysed by tyrosyl-tRNA synthetase: Yars1 (125354871), Yars2 (125366462).
L-Alanine => L-Alanyl-tRNA. ATP + L-Alanine + tRNA(Ala) <=> AMP + Diphosphate + L-Alanyl-tRNA (R03038, EC 6.1.1.7). Catalysed by alanyl-tRNA synthetase: Aars2 (125352529), Aars1 (125358192).
L-Arginine => L-Arginyl-tRNA(Arg). ATP + L-Arginine + tRNA(Arg) <=> AMP + Diphosphate + L-Arginyl-tRNA(Arg) (R03646, EC 6.1.1.19). Catalysed by arginyl-tRNA synthetase: Rars1 (125342093), 125345104, Rars2 (125357145).
L-Asparagine => L-Asparaginyl-tRNA(Asn). ATP + L-Asparagine + tRNA(Asn) <=> AMP + Diphosphate + L-Asparaginyl-tRNA(Asn) (R03648, EC 6.1.1.22). Catalysed by asparaginyl-tRNA synthetase: Nars2 (125361371), Nars1 (125364105).
L-Asparaginyl-tRNA(Asn) => L-Aspartyl-tRNA(Asn). L-Asparaginyl-tRNA(Asn) + L-Glutamate + Orthophosphate + ADP <=> L-Aspartyl-tRNA(Asn) + L-Glutamine + ATP + H2O (R04212, EC 6.3.5.6). Catalysed by aspartyl-tRNA(Asn)/glutamyl-tRNA(Gln) amidotransferase subunit A: Qrsl1 (125357086); aspartyl-tRNA(Asn)/glutamyl-tRNA(Gln) amidotransferase subunit B: Gatb (125341599); aspartyl-tRNA(Asn)/glutamyl-tRNA(Gln) amidotransferase subunit C: Gatc (125349055).
L-Cysteine => L-Cysteinyl-tRNA(Cys). ATP + L-Cysteine + tRNA(Cys) <=> AMP + Diphosphate + L-Cysteinyl-tRNA(Cys) (R03650, EC 6.1.1.16). Catalysed by cysteinyl-tRNA synthetase: Cars2 (125348104), Cars1 (125362262).
L-Glutamine => Glutaminyl-tRNA. ATP + L-Glutamine + tRNA(Gln) <=> AMP + Diphosphate + Glutaminyl-tRNA (R03652, EC 6.1.1.18). Catalysed by glutaminyl-tRNA synthetase: Qars1 (125342564).
Glutaminyl-tRNA => L-Glutamyl-tRNA(Gln). Glutaminyl-tRNA + L-Glutamate + Orthophosphate + ADP <=> L-Glutamyl-tRNA(Gln) + L-Glutamine + ATP + H2O (R03905, EC 6.3.5.7). Catalysed by aspartyl-tRNA(Asn)/glutamyl-tRNA(Gln) amidotransferase subunit A: Qrsl1; aspartyl-tRNA(Asn)/glutamyl-tRNA(Gln) amidotransferase subunit B: Gatb; aspartyl-tRNA(Asn)/glutamyl-tRNA(Gln) amidotransferase subunit C: Gatc.
Glycine => Glycyl-tRNA(Gly). ATP + Glycine + tRNA(Gly) <=> AMP + Diphosphate + Glycyl-tRNA(Gly) (R03654, EC 6.1.1.14). Catalysed by glycyl-tRNA synthetase: Gars1 (125346732).
L-Histidine => L-Histidyl-tRNA(His). ATP + L-Histidine + tRNA(His) <=> AMP + Diphosphate + L-Histidyl-tRNA(His) (R03655, EC 6.1.1.21). Catalysed by histidyl-tRNA synthetase: Hars1 (125340090), Hars2 (125340091).
L-Isoleucine => L-Isoleucyl-tRNA(Ile). ATP + L-Isoleucine + tRNA(Ile) <=> AMP + Diphosphate + L-Isoleucyl-tRNA(Ile) (R03656, EC 6.1.1.5). Catalysed by isoleucyl-tRNA synthetase: Iars1 (125350627), Iars2 (125359062).
L-Leucine => L-Leucyl-tRNA. ATP + L-Leucine + tRNA(Leu) <=> AMP + Diphosphate + L-Leucyl-tRNA (R03657, EC 6.1.1.4). Catalysed by leucyl-tRNA synthetase: Lars1 (125340104), Lars2 (125342472).
L-Lysine => L-Lysyl-tRNA. ATP + L-Lysine + tRNA(Lys) <=> AMP + Diphosphate + L-Lysyl-tRNA (R03658, EC 6.1.1.6). Catalysed by lysyl-tRNA synthetase, class II: Kars1 (125358170).
L-Methionine => L-Methionyl-tRNA. ATP + L-Methionine + tRNA(Met) <=> AMP + Diphosphate + L-Methionyl-tRNA (R03659, EC 6.1.1.10). Catalysed by methionyl-tRNA synthetase: Mars2 (125350433), 125360544, Mars1 (125362237).
L-Methionyl-tRNA + 10-Formyltetrahydrofolate <=> Tetrahydrofolate + N-Formylmethionyl-tRNA (R03940, EC 2.1.2.9). Catalysed by methionyl-tRNA formyltransferase: Mtfmt (125340959).
L-Phenylalanine => L-Phenylalanyl-tRNA(Phe). ATP + L-Phenylalanine + tRNA(Phe) <=> AMP + Diphosphate + L-Phenylalanyl-tRNA(Phe) (R03660, EC 6.1.1.20). Catalysed by phenylalanyl-tRNA synthetase alpha chain: Farsa (125348824), Fars2 (125353104); phenylalanyl-tRNA synthetase beta chain: Farsb (125350257).
L-Proline => L-Prolyl-tRNA(Pro). ATP + L-Proline + tRNA(Pro) <=> AMP + Diphosphate + L-Prolyl-tRNA(Pro) (R03661, EC 6.1.1.15). Catalysed by prolyl-tRNA synthetase: Pars2 (125355200); bifunctional glutamyl/prolyl-tRNA synthetase: Eprs1 (125359060).
L-Serine => L-Seryl-tRNA(Ser). ATP + L-Serine + tRNA(Ser) <=> AMP + Diphosphate + L-Seryl-tRNA(Ser) (R03662, EC 6.1.1.11). Catalysed by seryl-tRNA synthetase: Sars2 (125338826), Sars1 (125363787).
L-Threonine => L-Threonyl-tRNA(Thr). ATP + L-Threonine + tRNA(Thr) <=> AMP + Diphosphate + L-Threonyl-tRNA(Thr) (R03663, EC 6.1.1.3). Catalysed by threonyl-tRNA synthetase: Tars2 (125359296), Tars1 (125367491), Tars3 (125368000).
L-Tryptophan => L-Tryptophanyl-tRNA(Trp). ATP + L-Tryptophan + tRNA(Trp) <=> AMP + Diphosphate + L-Tryptophanyl-tRNA(Trp) (R03664, EC 6.1.1.2). Catalysed by tryptophanyl-tRNA synthetase: Wars2 (125355476), Wars1 (125363095).
L-Valine => L-Valyl-tRNA(Val). ATP + L-Valine + tRNA(Val) <=> AMP + Diphosphate + L-Valyl-tRNA(Val) (R03665, EC 6.1.1.9). Catalysed by valyl-tRNA synthetase: Vars1 (125352753), 125353525.
L-Aspartate => L-Aspartyl-tRNA(Asp). tRNA(Asp) + L-Aspartate + ATP <=> L-Aspartyl-tRNA(Asp) + Diphosphate + AMP (R05577, EC 6.1.1.12). Catalysed by aspartyl-tRNA synthetase: Dars2 (125359080); aspartyl-tRNA synthetase: Dars1 (125350731).
L-Glutamate => L-Glutamyl-tRNA(Glu). tRNA(Glu) + L-Glutamate + ATP <=> L-Glutamyl-tRNA(Glu) + Diphosphate + AMP (R05578, EC 6.1.1.17). Catalysed by glutamyl-tRNA synthetase: Ears2 (125340344); bifunctional glutamyl/prolyl-tRNA synthetase: Eprs1.
L-Serine => L-Seryl-tRNA(Sec). ATP + L-Serine + tRNA(Sec) <=> AMP + Diphosphate + L-Seryl-tRNA(Sec) (R08218, EC 6.1.1.11). Catalysed by seryl-tRNA synthetase: Sars2, Sars1.
L-Seryl-tRNA(Sec) => O-Phosphoseryl-tRNA(Sec). L-Seryl-tRNA(Sec) + ATP <=> O-Phosphoseryl-tRNA(Sec) + ADP (R08223, EC 2.7.1.164). Catalysed by O-phosphoseryl-tRNA(Sec) kinase: Pstk (125345975).
O-Phosphoseryl-tRNA(Sec) => L-Selenocysteinyl-tRNA(Sec). O-Phosphoseryl-tRNA(Sec) + Selenophosphoric acid + H2O <=> L-Selenocysteinyl-tRNA(Sec) + 2 Orthophosphate (R08224, EC 2.9.1.2). Catalysed by O-phospho-L-seryl-tRNASec:L-selenocysteinyl-tRNA synthase: Sepsecs (125365046).

The pathway described above: Aminoacyl-tRNA biosynthesis - Perognathus longimembris pacificus (Pacific pocket mouse)
KEGG pathway plop00970
Class: Genetic Information Processing > Translation
